One subsystem of Path2Models BMID000000142784, a genome-scale metabolic model of Leishmania mexicana (strain MHOM/GT/2001/U1103): 1 reaction and 1 gene.
The model assigns no subsystems; reactions are grouped by the KEGG pathway of their KEGG reaction, so a group may be only a fragment of its pathway. Arrows are two-way because the pipeline did not curate directions.

reaction | equation | compartment | EC | gene rule | PMID
L-ascorbate:hydrogen-peroxide oxidoreductase | 2 H2O + L-dehydroascorbate <=> ascorbate + hydrogen peroxide | intracellular | 1.11.1.11, 1.11.1.7 | LMXM_33_0070 | -

Subsystem: Ascorbate and aldarate metabolism